# Lipid metabolism > galactolipid and sulfolipid synthesis > digalactosyldiacylglycerol synthase

Organism: Ostreococcus lucimarinus
Source: MapMan bin assignment (Mercator4 X4, Ensembl Plants 39)

Genes assigned to this bin (2):
- OSTLU_17319 (hypothetical protein)
- OSTLU_46154 (hypothetical protein)

Identifier: 5.3.2
Parent bin: Lipid metabolism > galactolipid and sulfolipid synthesis
